EMBL GEMs Rhodothermus marinus DSM 4252: Tyrosine, Tryptophan, and Phenylalanine Metabolism
Organism: Rhodothermus marinus DSM 4252
22 reactions and 25 genes.
The model file names no subsystems; reactions are grouped by the subsystem or pathway that their identifiers have in BiGG, VMH, KEGG or MetaCyc, so a group may be only a fragment of its pathway.

reaction | equation | compartment | EC | gene rule | PMID
DDPA: 3-deoxy-D-arabino-heptulosonate 7-phosphate synthetase | D-Erythrose 4-phosphate + H2O + Phosphoenolpyruvate -> 2-Dehydro-3-deoxy-D-arabino-heptonate 7-phosphate + Phosphate | cytosol | 2.5.1.54 | WP_012843109.1 | -
DHQS: 3-dehydroquinate synthase | 2-Dehydro-3-deoxy-D-arabino-heptonate 7-phosphate -> 3-Dehydroquinate + Phosphate | cytosol | 4.2.3.4 | WP_049772395.1 | -
DHQTi: 3-dehydroquinate dehydratase, irreversible | 3-Dehydroquinate -> 3-Dehydroshikimate + H2O | cytosol | 4.2.1.10 | WP_012842722.1 | -
SHK3Dr: Shikimate dehydrogenase | 3-Dehydroshikimate + H+ + NADPH <-> NADP+ + Shikimate | cytosol | 1.1.1.282 | WP_012842668.1 | -
SHKK: Shikimate kinase | ATP + Shikimate -> ADP + H+ + Shikimate 5-phosphate | cytosol | 2.7.1.71 | WP_012844973.1 | -
PSCVT: 3-phosphoshikimate 1-carboxyvinyltransferase | Phosphoenolpyruvate + Shikimate 5-phosphate <-> 5-O-(1-Carboxyvinyl)-3-phosphoshikimate + Phosphate | cytosol | 2.5.1.19 | WP_041806414.1 | -
CHORS: Chorismate synthase | 5-O-(1-Carboxyvinyl)-3-phosphoshikimate -> Chorismate + Phosphate | cytosol | 4.2.3.5 | WP_012844343.1 | -
ANS: Anthranilate synthase | Chorismate + L-Glutamine -> Anthranilate + L-Glutamate + H+ + Pyruvate | cytosol | 4.1.3.27 | WP_012843549.1 or WP_012843867.1 or (WP_012843546.1 and WP_012843549.1) | -
ANPRT: Anthranilate phosphoribosyltransferase | Anthranilate + 5-Phospho-alpha-D-ribose 1-diphosphate -> Diphosphate + N-(5-Phospho-D-ribosyl)anthranilate | cytosol | 2.4.2.18 | WP_012843549.1 or WP_012843550.1 | -
PRAIi: Phosphoribosylanthranilate isomerase (irreversible) | N-(5-Phospho-D-ribosyl)anthranilate -> 1-(2-Carboxyphenylamino)-1-deoxy-D-ribulose 5-phosphate | cytosol | 5.3.1.24 | WP_012843552.1 | -
IGPS: Indole-3-glycerol-phosphate synthase | 1-(2-Carboxyphenylamino)-1-deoxy-D-ribulose 5-phosphate + H+ -> C'-(3-Indolyl)-glycerol 3-phosphate + CO2 + H2O | cytosol | 4.1.1.48 | WP_012843551.1 | -
TRPS1: Tryptophan synthase (indoleglycerol phosphate) | C'-(3-Indolyl)-glycerol 3-phosphate + L-Serine -> Glyceraldehyde 3-phosphate + H2O + L-Tryptophan | cytosol | 4.2.1.20 | (WP_012843553.1 and WP_012843554.1) or (WP_012843554.1 and WP_012843796.1) | -
TRPAS2: Tryptophanase (L-tryptophan) | H2O + L-Tryptophan <-> Indole + Ammonium + Pyruvate | cytosol | 4.1.99.1 | WP_012844442.1 | -
TRPS2: Tryptophan synthase (indole) | Indole + L-Serine -> H2O + L-Tryptophan | cytosol | 4.2.1.20 | WP_012843553.1 | -
TRPS3: Tryptophan synthase (indoleglycerol phosphate) | C'-(3-Indolyl)-glycerol 3-phosphate -> Glyceraldehyde 3-phosphate + Indole | cytosol | 4.2.1.20 | WP_012843554.1 | -
PHETA1: Phenylalanine transaminase | 2-Oxoglutarate + L-Phenylalanine <-> L-Glutamate + Phenylpyruvate | cytosol | 2.6.1.9 | WP_012842775.1 or WP_012843177.1 or WP_012843806.1 or WP_012844069.1 or WP_012845161.1 | -
TYRTA: Tyrosine transaminase | 2-Oxoglutarate + L-Tyrosine <-> 3-(4-Hydroxyphenyl)pyruvate + L-Glutamate | cytosol | 2.6.1.1, 2.6.1.5, 2.6.1.57 | WP_012842775.1 or WP_012843177.1 or WP_012843806.1 or WP_012844069.1 | -
IOR2b: Indolepyruvate ferredoxin oxidoreductase (phenylpyvurate) | CoA + Phenylpyruvate + Ferredoxin (oxidized form 4:2) <-> CO2 + H+ + Phenylacetyl-CoA + Ferredoxin (reduced form 4:2) | cytosol | - | - | -
CHORM: Chorismate mutase | Chorismate -> Prephenate | cytosol | 5.4.99.5 | WP_012843109.1 or WP_012844756.1 | -
PPND: Prephenate dehydrogenase | NAD+ + Prephenate -> 3-(4-Hydroxyphenyl)pyruvate + CO2 + NADH | cytosol | 1.3.1.12 | WP_012844298.1 or WP_041806414.1 | -
PPNDH: Prephenate dehydratase | H+ + Prephenate -> CO2 + H2O + Phenylpyruvate | cytosol | 4.2.1.91 | WP_012843144.1 or WP_012844756.1 | -
INDPYRD: Indole 3 pyruvate decarboxylase | H+ + Indolepyruvate <-> CO2 + Indole 3 acetaldehyde | cytosol | 4.1.1.74 | - | -

Genes: WP_012843549.1, WP_012843550.1, WP_012843867.1, WP_012843546.1, WP_012843109.1, WP_012844756.1, WP_012844343.1, WP_049772395.1, WP_012842722.1, WP_012843551.1, WP_012842775.1, WP_012843177.1, WP_012843806.1, WP_012844069.1, WP_012845161.1, WP_012844298.1, WP_041806414.1, WP_012843144.1, WP_012843552.1, WP_012842668.1, WP_012844973.1, WP_012844442.1, WP_012843553.1, WP_012843554.1, WP_012843796.1